One subsystem of 1206741.4 (emmamglass/ProbioticsAndWomensHealth), a genome-scale metabolic model of Nocardia concava NBRC 100430: 8 reactions and 30 genes.
The model file names no subsystems; reactions are grouped by the subsystem or pathway that their identifiers have in BiGG, VMH, KEGG or MetaCyc, so a group may be only a fragment of its pathway.
Identifiers like ret:RHE_CH00460 are KEGG genes, often of other species, which seem to stand in for this genome's matching genes.

- 2-Phenyl-1,3-propanediol monocarbamate + NAD <-> 3-Carbamoyl-2-phenylpropionaldehyde + NADH + H+ in the cytosol. 2-phenyl-1,3-propanediol monocarbamate:NAD+ oxidoreductase (EC 1.1.1.1), encoded by ret:RHE_CH00460 or efq:DR75_2149 or nzo:SAMEA4504057_0298 or hya:HY04AAS1_1631 or btk:BT9727_3273 or bxe:Bxe_C1266 or nfa:NFA_35620 or lpl:lp_0082 or nsr:NS506_01729 or nsr:NS506_05404 or lbi:LEPBI_I3293 or bll:BLJ_0603 or gym:GYMC10_3212 or nfa:NFA_38820 or rer:RER_26460.
- 4-Hydroxy-5-phenyltetrahydro-1,3-oxazin-2-one + NAD -> 5-Phenyl-1,3-oxazinane-2,4-dione + NADH + H+ in the cytosol. 4-hydroxy-5-phenyltetrahydro-1,3-oxazin-2-one:NAD+ oxidoreductase (EC 1.1.1.1), encoded by ret:RHE_CH00460 or efq:DR75_2149 or nzo:SAMEA4504057_0298 or hya:HY04AAS1_1631 or btk:BT9727_3273 or bxe:Bxe_C1266 or nfa:NFA_35620 or lpl:lp_0082 or nsr:NS506_01729 or nsr:NS506_05404 or lbi:LEPBI_I3293 or bll:BLJ_0603 or gym:GYMC10_3212 or nfa:NFA_38820 or rer:RER_26460.
- Aldophosphamide + NADH + H+ <-> Alcophosphamide + NAD in the cytosol. alcophosphamide:NAD+ oxidoreductase (EC 1.1.1.1), encoded by ret:RHE_CH00460 or efq:DR75_2149 or nzo:SAMEA4504057_0298 or hya:HY04AAS1_1631 or btk:BT9727_3273 or bxe:Bxe_C1266 or nfa:NFA_35620 or lpl:lp_0082 or nsr:NS506_01729 or nsr:NS506_05404 or lbi:LEPBI_I3293 or bll:BLJ_0603 or gym:GYMC10_3212 or nfa:NFA_38820 or rer:RER_26460.
- GSH + Aldophosphamide <-> 4-Glutathionyl cyclophosphamide + H2O in the cytosol. 4-Glutathionyl Cyclophosphamide Hydrolase (EC 2.5.1.18), encoded by thi:THI_2919 or rbd:ALSL_1589 or app:CAP2UW1_3233 or bbt:BBta_6889 or syr:SynRCC307_0797 or ccup:BKK81_23820 or azo:azo0361 or abs:AZOBR_p1130155 or hsi:BOX17_13615.
- Demethylcitalopram + H2O + O2 -> Methanamine + Citalopram aldehyde + H2O2 in the cytosol. Demethylcitalopram:Oxygen Oxidoreductase(Deaminating)(Flavin-Containing) (EC 1.4.3.4), encoded by nbr:O3I_022645 or noz:DMB37_38505 or myo:OEM_09290 or nsr:NS506_02414.
- Citalopram + H2O + O2 <-> (CH3)2NH + H2O2 + Citalopram aldehyde in the cytosol. Citalopram:oxygen oxidoreductase(deaminating)(flavin-containing) (EC 1.4.3.4), encoded by nbr:O3I_022645 or noz:DMB37_38505 or myo:OEM_09290 or nsr:NS506_02414.
- Didemethylcitalopram + H2O + O2 -> NH3 + H2O2 + Citalopram aldehyde in the cytosol. Didemethylcitalopram:Oxygen Oxidoreductase(Deaminating)(Flavin-Containing) (EC 1.4.3.4), encoded by nbr:O3I_022645 or noz:DMB37_38505 or myo:OEM_09290 or nsr:NS506_02414.
- Tamoxifen + NADPH + O2 <-> Tamoxifen N-oxide + H2O + NADP in the cytosol. tamoxifen,NADPH:oxygen oxidoreductase (N-oxide-forming) (EC 1.14.13.8), encoded by lbi:LEPBI_I0245 or nsr:NS506_06731.

Subsystem: Drug metabolism - cytochrome P450